# Glyoxylate and dicarboxylate metabolism - Neodiprion virginianus
KEGG pathway nvg00630
Organism: Neodiprion virginianus (Eukaryotes > Animals > Insects > Hymenoptera)
Genes are placed on KEGG's reference pathway by orthology. The organism may not use every step.
Only part of this genome's gene assignments is listed here.
Class: Metabolism > Carbohydrate metabolism

[Photorespiration (module M00532, partly present)]
1) D-Ribulose 1,5-bisphosphate => 2-Phosphoglycolate + 3-Phospho-D-glycerate. Reaction R03140.
2) 2-Phosphoglycolate => Glycolate. 2-Phosphoglycolate + H2O <=> Glycolate + Orthophosphate (R01334, EC 3.1.3.18). Catalysed by phosphoglycolate phosphatase: 124308273.
3) Glycolate + Oxygen <=> Glyoxylate + Hydrogen peroxide (R00475, EC 1.1.3.15). Catalysed by (S)-2-hydroxy-acid oxidase: Hao (124299176).
4) Hydrogen peroxide => Oxygen. 2 Hydrogen peroxide <=> Oxygen + 2 H2O (R00009, EC 1.11.1.6). Catalysed by catalase: Cat (124298682).
5) From the product of step 3: Glyoxylate + L-Glutamate => 2-Oxoglutarate + Glycine. Glycine + 2-Oxoglutarate <=> Glyoxylate + L-Glutamate (R00372, EC 2.6.1.44). Catalysed by alanine-glyoxylate transaminase / (R)-3-amino-2-methylpropionate-pyruvate transaminase: 124296988; alanine-glyoxylate transaminase / serine-glyoxylate transaminase / serine-pyruvate transaminase: Agxt (124304789).
Alternative to step 5: Glyoxylate => Glycine. L-Alanine + Glyoxylate <=> Pyruvate + Glycine (R00369, EC 2.6.1.44). Catalysed by alanine-glyoxylate transaminase / (R)-3-amino-2-methylpropionate-pyruvate transaminase: 124296988; alanine-glyoxylate transaminase / serine-glyoxylate transaminase / serine-pyruvate transaminase: Agxt.
6) Glycine => L-Serine. 5,10-Methylenetetrahydrofolate + Glycine + H2O <=> Tetrahydrofolate + L-Serine (R00945, EC 2.1.2.1). Catalysed by glycine hydroxymethyltransferase: Shmt (124297323).
7) L-Serine + Glyoxylate <=> Hydroxypyruvate + Glycine (R00588, EC 2.6.1.45). Catalysed by alanine-glyoxylate transaminase / serine-glyoxylate transaminase / serine-pyruvate transaminase: Agxt.
8) Hydroxypyruvate => D-Glycerate. D-Glycerate + NAD+ <=> Hydroxypyruvate + NADH + H+ (R01388, EC 1.1.1.81). Catalysed by glyoxylate/hydroxypyruvate reductase: 124306835. Alternatively: D-Glycerate + NADP+ <=> Hydroxypyruvate + NADPH + H+ (R01392, EC 1.1.1.79, 1.1.1.81). Catalysed by glyoxylate/hydroxypyruvate reductase: 124306835.
9) D-Glycerate => 3-Phospho-D-glycerate. Reaction R01514.
10) From the product of step 7: Glycine => Ammonia. Glycine + Tetrahydrofolate + NAD+ <=> 5,10-Methylenetetrahydrofolate + Ammonia + CO2 + NADH + H+ (R01221, EC 1.4.1.27). Catalysed by glycine cleavage system P protein (glycine dehydrogenase): 124303968; dihydrolipoyl dehydrogenase: 124304018; glycine cleavage system T protein (aminomethyltransferase): 124307664; glycine cleavage system H protein: ppl (124298673).

[Glyoxylate cycle (module M00012, partly present)]
1) Acetyl-CoA + Oxaloacetate <=> Citrate. Citrate + CoA <=> Acetyl-CoA + H2O + Oxaloacetate (R00351, EC 2.3.3.1). Catalysed by citrate synthase: kdn (124302117).
2) Citrate <=> cis-Aconitate. Citrate <=> cis-Aconitate + H2O (R01325, EC 4.2.1.3). Catalysed by aconitate hydratase: 124298613, 124306860.
3) cis-Aconitate <=> Isocitrate. Isocitrate <=> cis-Aconitate + H2O (R01900, EC 4.2.1.3). Catalysed by aconitate hydratase: 124298613, 124306860.
4) Isocitrate => Glyoxylate. Reaction R00479.
5) Acetyl-CoA + Glyoxylate => (S)-Malate. Reaction R00472 or R00473 then R10612.
6) (S)-Malate <=> Oxaloacetate. (S)-Malate + NAD+ <=> Oxaloacetate + NADH + H+ (R00342, EC 1.1.1.37). Catalysed by malate dehydrogenase: Mdh1 (124301548).

[Further reactions]
Acetyl-CoA => Acetoacetyl-CoA. 2 Acetyl-CoA <=> CoA + Acetoacetyl-CoA (R00238, EC 2.3.1.9). Catalysed by acetyl-CoA C-acetyltransferase: Acat2 (124305024).
Glycolate <=> Glyoxylate. Glycolate + NADP+ <=> Glyoxylate + NADPH + H+ (R00465, EC 1.1.1.79). Catalysed by glyoxylate/hydroxypyruvate reductase: 124306835.
L-Glutamate => L-Glutamine. ATP + L-Glutamate + Ammonia <=> ADP + Orthophosphate + L-Glutamine (R00253, EC 6.3.1.2). Catalysed by glutamine synthetase: Gs2 (124309572).
Hydroxypyruvate <=> 2-Hydroxy-3-oxopropanoate (R01394, EC 5.3.1.22). Catalysed by hydroxypyruvate isomerase: Gip (124303119).
Acetate => Acetyl-CoA. ATP + Acetate + CoA <=> AMP + Diphosphate + Acetyl-CoA (R00235, EC 6.2.1.1). Catalysed by acetyl-CoA synthetase: AcCoAS (124297427).
N-Formylderivatives => Formate. L-Formylkynurenine + H2O <=> Formate + L-Kynurenine (R01959, EC 3.5.1.9). Catalysed by arylformamidase: KFase (124299995).

[Modules complete in this genome]
Glycine cleavage system (M00621)
